(R)-mevalonate biosynthesis in Trichinella murrelli

Class: Metabolic intermediate biosynthesis. Proteins placed by automatic annotation (unreviewed entries).

Sub-pathway: (R)-mevalonate from acetyl-CoA
Step 2 of 3: hydroxymethylglutaryl-CoA synthase (EC 2.3.3.10). Genes: HMGCS-1 (T05_10094, A0A0V0TRY2)
  acetoacetyl-CoA + acetyl-CoA + H2O = (3S)-3-hydroxy-3-methylglutaryl-CoA + CoA + H(+) [RHEA:10188]
Step 3 of 3: hydroxymethylglutaryl-CoA reductase (NADPH) (EC 1.1.1.34). Genes: OV16 (T05_766, A0A0V0TLQ6)
  (R)-mevalonate + 2 NADP(+) + CoA = (3S)-3-hydroxy-3-methylglutaryl-CoA + 2 NADPH + 2 H(+) [RHEA:15989]
